L-proline biosynthesis in Candidatus Deianiraea vastatrix

Class: Amino-acid biosynthesis. Proteins placed by automatic annotation (unreviewed entries).

Sub-pathway: L-glutamate 5-semialdehyde from L-glutamate
Step 2 of 2: glutamate-5-semialdehyde dehydrogenase (EC 1.2.1.41). Genes: proA (Deia_00794, A0A5B8XE42)
  L-glutamate 5-semialdehyde + phosphate + NADP(+) = L-glutamyl 5-phosphate + NADPH + H(+) [RHEA:19541]
